Organism: Mus musculus
Source: Rat Genome Database disease ontology annotations
Evidence codes: ISO sequence orthology

Genes annotated directly (1):
- Kcnh2 (potassium voltage-gated channel, subfamily H (eag-related), member 2): ISO from ClinVar PMID:16922724

Disease: Long QT Syndrome 2/3
Identifier: DOID:9002081
Synonyms: LONG QT SYNDROME 2/3, DIGENIC; LQT2/3, DIGENIC
Parent terms: is a long QT syndrome
